A KEGG organism pathway
Organism: Nocardioides anomalus (Prokaryotes > Bacteria > Actinomycetota > Nocardioides)
Genes are placed on KEGG's reference pathway by orthology. The organism may not use every step.

## Reactions
  2-Oxocyclohexane-1-carbonyl-CoA => Pimeloyl-CoA. 2-Oxocyclohexane-1-carbonyl-CoA + H2O <=> Pimeloyl-CoA (R05592, EC 3.1.2.-). Catalysed by 2-ketocyclohexanecarboxyl-CoA hydrolase: G5V58_19215.
  2-Oxo-2,3-dihydrofuran-5-acetate => 3-Oxoadipate. 2-Oxo-2,3-dihydrofuran-5-acetate + H2O <=> 3-Oxoadipate (R02991, EC 3.1.1.24). Catalysed by 3-oxoadipate enol-lactonase / 4-carboxymuconolactone decarboxylase: G5V58_11585.
  Cyclohexane-1-carboxylate => trans-4-Hydroxycyclohexanecarboxylate. Cyclohexane-1-carboxylate + 2 Reduced ferredoxin + Oxygen + 2 H+ <=> trans-4-Hydroxycyclohexanecarboxylate + 2 Oxidized ferredoxin + H2O (R13327, EC 1.14.15.40). Catalysed by 3-phenylpropionate/trans-cinnamate dioxygenase ferredoxin reductase component: G5V58_19300.
  2-Hydroxy-2,4-pentadienoate => 4-Hydroxy-2-oxopentanoate. 2-Hydroxy-2,4-pentadienoate + H2O <=> 4-Hydroxy-2-oxopentanoate (R02601, EC 4.2.1.80). Catalysed by 2-keto-4-pentenoate hydratase: G5V58_09735.
  4-Hydroxy-2-oxopentanoate => Acetaldehyde + Pyruvate. Acetaldehyde + Pyruvate <=> 4-Hydroxy-2-oxopentanoate (R00750, EC 4.1.3.39). Catalysed by 4-hydroxy 2-oxovalerate aldolase: dmpG (G5V58_09745).
  Acetaldehyde <=> Acetyl-CoA. Acetaldehyde + CoA + NAD+ <=> Acetyl-CoA + NADH + H+ (R00228, EC 1.2.1.10). Catalysed by acetaldehyde dehydrogenase: G5V58_09740.
  2-Hydroxymuconate <=> gamma-Oxalocrotonate (R03966, EC 5.3.2.6). Catalysed by 4-oxalocrotonate tautomerase: G5V58_25100.
  Benzene-1,2,4-triol => 3-Hydroxy-cis,cis-muconate. Benzene-1,2,4-triol + Oxygen <=> 3-Hydroxy-cis,cis-muconate (R04061, EC 1.13.11.37). Catalysed by hydroxyquinol 1,2-dioxygenase: G5V58_19730, G5V58_21965.
  2-Maleylacetate => 3-Oxoadipate. 3-Oxoadipate + NAD+ <=> 2-Maleylacetate + NADH + H+ (R02988, EC 1.3.1.32). Catalysed by maleylacetate reductase: G5V58_19735.
  3-Oxoadipate => 3-Oxoadipyl-CoA. Succinyl-CoA + 3-Oxoadipate <=> Succinate + 3-Oxoadipyl-CoA (R02990, EC 2.8.3.6). Catalysed by 3-oxoadipate CoA-transferase, beta subunit: G5V58_03930.
  3-Oxoadipyl-CoA => Succinyl-CoA + Acetyl-CoA. Succinyl-CoA + Acetyl-CoA <=> CoA + 3-Oxoadipyl-CoA (R00829, EC 2.3.1.16). Catalysed by acetyl-CoA acyltransferase: G5V58_09840, G5V58_09910, G5V58_19080, G5V58_19185, G5V58_22635.
  2-Maleylacetate => 3-Oxoadipate. 3-Oxoadipate + NADP+ <=> 2-Maleylacetate + NADPH + H+ (R02989, EC 1.3.1.32). Catalysed by maleylacetate reductase: G5V58_19735.
  3,4-Dihydroxybenzoate => 3-Carboxy-cis,cis-muconate. 3,4-Dihydroxybenzoate + Oxygen <=> 3-Carboxy-cis,cis-muconate (R01631, EC 1.13.11.3). Catalysed by protocatechuate 3,4-dioxygenase, alpha subunit: G5V58_11595; protocatechuate 3,4-dioxygenase, beta subunit: pcaH (G5V58_11600).
  3-Carboxy-cis,cis-muconate => 2-Carboxy-2,5-dihydro-5-oxofuran-2-acetate. 2-Carboxy-2,5-dihydro-5-oxofuran-2-acetate <=> 3-Carboxy-cis,cis-muconate (R03307, EC 5.5.1.2). Catalysed by 3-carboxy-cis,cis-muconate cycloisomerase: G5V58_11590.
  2-Carboxy-2,5-dihydro-5-oxofuran-2-acetate <=> 2-Oxo-2,3-dihydrofuran-5-acetate. 2-Carboxy-2,5-dihydro-5-oxofuran-2-acetate <=> 2-Oxo-2,3-dihydrofuran-5-acetate + CO2 (R03470, EC 4.1.1.44). Catalysed by 4-carboxymuconolactone decarboxylase: G5V58_09260, pcaC (G5V58_11580); 3-oxoadipate enol-lactonase / 4-carboxymuconolactone decarboxylase: G5V58_11585.
  4-Hydroxybenzoate <=> 3,4-Dihydroxybenzoate. 4-Hydroxybenzoate + Oxygen + NADPH + H+ <=> 3,4-Dihydroxybenzoate + NADP+ + H2O (R01298, EC 1.14.13.2). Catalysed by p-hydroxybenzoate 3-monooxygenase: G5V58_11605.
  Pimeloyl-CoA => 6-Carboxyhex-2-enoyl-CoA. Pimeloyl-CoA + NAD+ <=> 6-Carboxyhex-2-enoyl-CoA + NADH + H+ (R05311, EC 1.3.1.62). Catalysed by pimeloyl-CoA dehydrogenase large subunit: G5V58_02370; pimeloyl-CoA dehydrogenase small subunit: G5V58_02365.
  3-Oxopimeloyl-CoA => Glutaryl-CoA. 3-Oxopimeloyl-CoA + CoA <=> Glutaryl-CoA + Acetyl-CoA (R05586, EC 2.3.1.16). Catalysed by acetyl-CoA acyltransferase: G5V58_09840, G5V58_09910, G5V58_19080, G5V58_19185, G5V58_22635.
  Crotonoyl-CoA => (S)-3-Hydroxybutanoyl-CoA. (S)-3-Hydroxybutanoyl-CoA <=> Crotonoyl-CoA + H2O (R03026, EC 4.2.1.17). Catalysed by enoyl-CoA hydratase: G5V58_14230, G5V58_15160.
  (S)-3-Hydroxybutanoyl-CoA => Acetoacetyl-CoA. (S)-3-Hydroxybutanoyl-CoA + NADP+ <=> Acetoacetyl-CoA + NADPH + H+ (R01976, EC 1.1.1.157). Catalysed by 3-hydroxybutyryl-CoA dehydrogenase: G5V58_14460, G5V58_24355.
  Acetoacetyl-CoA => Acetyl-CoA. 2 Acetyl-CoA <=> CoA + Acetoacetyl-CoA (R00238, EC 2.3.1.16, 2.3.1.9). Catalysed by acetyl-CoA C-acetyltransferase: G5V58_04555, G5V58_09175, G5V58_09840, G5V58_09910, G5V58_09980, G5V58_14335, G5V58_19080, G5V58_22090; acetyl-CoA acyltransferase: G5V58_09840, G5V58_09910, G5V58_19080, G5V58_19185, G5V58_22635.

## Compounds on the reference map, across all species
Pyruvate; Acetyl-CoA; Oxaloacetate; Acetaldehyde; Catechol; Succinyl-CoA; Phenol; 4-Hydroxybenzoate; Benzoate; 2,3-Dihydroxybenzoate; 3,4-Dihydroxybenzoate; Acetoacetyl-CoA; Benzoyl-CoA; Glutaryl-CoA; Hydroquinone; 3-Hydroxybenzoate; 2-Hydroxy-2,4-pentadienoate; 2,5-Dihydroxybenzoate; 2-Hydroxymuconate semialdehyde; 3-Oxoadipate; Crotonoyl-CoA; Pimeloyl-CoA; (S)-3-Hydroxybutanoyl-CoA; 3-Carboxy-cis,cis-muconate; 2-Carboxy-2,5-dihydro-5-oxofuran-2-acetate; Benzene; Resorcinol; 2-Maleylacetate; 3-Oxoadipyl-CoA; Glutaconyl-1-CoA; cis,cis-Muconate; 2-Hydroxymuconate; 4-Methoxybenzoate; Benzene-1,2,4-triol; 4-Hydroxybenzoyl-CoA; gamma-Oxalocrotonate; 2-Oxo-2,3-dihydrofuran-5-acetate; 4-Hydroxy-2-oxopentanoate; 2-Pyrone-4,6-dicarboxylate; 3-Hydroxy-cis,cis-muconate; 4-Oxocyclohexanecarboxylate; cis-1,2-Dihydrobenzene-1,2-diol; 4-Carboxy-4-hydroxy-2-oxoadipate; (1E,3E)-4-Hydroxybuta-1,3-diene-1,2,4-tricarboxylate; trans-4-Hydroxycyclohexanecarboxylate; (1E)-4-Oxobut-1-ene-1,2,4-tricarboxylate; 3-Carboxy-2-hydroxymuconate semialdehyde; 4-Carboxy-2-hydroxymuconate semialdehyde; 3-Carboxy-2,5-dihydro-5-oxofuran-2-acetate; 2-Hydroxy-2-hydropyrone-4,6-dicarboxylate; Parapyruvate; 4-Methylene-2-oxoglutarate; (1R,6S)-1,6-Dihydroxycyclohexa-2,4-diene-1-carboxylate; Cyclohexa-1,5-diene-1-carbonyl-CoA; 2-Aminobenzenesulfonate; 3-Sulfocatechol; 3-Hydroxypimeloyl-CoA; 3-Oxopimeloyl-CoA; 6-Carboxyhex-2-enoyl-CoA; 6-Hydroxycyclohex-1-ene-1-carbonyl-CoA; Cyclohexa-2,5-diene-1-carbonyl-CoA; Cyclohexa-1,4-diene-1-carbonyl-CoA; Cyclohex-1-ene-1-carbonyl-CoA; 2-Hydroxycyclohexane-1-carbonyl-CoA; 2-Oxocyclohexane-1-carbonyl-CoA; 6-Oxocyclohex-1-ene-1-carbonyl-CoA; Cyclohexane-1-carboxylate; Cyclohexane-1-carbonyl-CoA; 5-Carboxy-2-pentenoyl-CoA; (S)-5-Oxo-2,5-dihydrofuran-2-acetate; 3,4-Didehydroadipyl-CoA; 3,4-Didehydroadipyl-CoA semialdehyde; 2,3-Epoxy-2,3-dihydrobenzoyl-CoA; 2,6-Dihydroxybenzoate; cis-4-Hydroxycyclohexane-1-carboxylate; 4-Oxocyclohex-2-ene-1-carboxylate; 4-Oxocyclohex-2,5-dienecarboxylate

This pathway is Benzoate degradation - Nocardioides anomalus.
KEGG pathway nano00362
Class: Metabolism > Xenobiotics biodegradation and metabolism

## Related pathways
  Glycolysis / Gluconeogenesis; Citrate cycle (TCA cycle); Tyrosine metabolism; Phenylalanine metabolism; Chlorocyclohexane and chlorobenzene degradation; Aminobenzoate degradation; Folate biosynthesis
